Urea degradation in Mycobacterium basiliense

Class: Nitrogen metabolism. Proteins placed by automatic annotation (unreviewed entries).

Sub-pathway: CO(2) and NH(3) from urea (urease route)
Step 1 of 1: urease (EC 3.5.1.5). Genes: ureB (MB901379_02519, A0A3S4FR73), ureC (MB901379_02520, A0A3S5CZT2), ureA (MB901379_02518, A0A447GEN0)
  urea + 2 H2O + H(+) = hydrogencarbonate + 2 NH4(+) [RHEA:20557]
